EIF5A hypusination in Pneumocystis carinii B80

Class: Protein modification. Proteins placed by automatic annotation (unreviewed entries).

Member: deoxyhypusine monooxygenase (EC 1.14.99.29). Genes: LIA1 (T552_03016, A0A0W4ZCS9)
  [eIF5A protein]-deoxyhypusine + AH2 + O2 = [eIF5A protein]-hypusine + A + H2O [RHEA:14101]
